External stimuli response > toxic compounds
Asparagus officinalis, MapMan bin assignment (PLAZA 5.0)

Identifier: 26.7
Parent bin: External stimuli response
Child terms with annotated genes: External stimuli response > toxic compounds > heavy metal (2); External stimuli response > toxic compounds > arsenic (10)

External stimuli response > toxic compounds > heavy metal (2):
evm.TU.AsparagusV1_07.197.V1.1 evm.TU.AsparagusV1_08.3515.V1.1

External stimuli response > toxic compounds > arsenic (10):
evm.TU.AsparagusV1_05.431.V1.1, evm.TU.AsparagusV1_04.1323.V1.1, evm.TU.AsparagusV1_10.1532.V1.1, evm.TU.AsparagusV1_04.2151.V1.1, evm.TU.AsparagusV1_01.1119.V1.1, evm.TU.AsparagusV1_06.10.V1.1, evm.TU.AsparagusV1_05.438.V1.1, evm.TU.AsparagusV1_05.123.V1.1, evm.TU.AsparagusV1_05.414.V1.1, evm.TU.AsparagusV1_Unassigned.729.V1.1
